A KEGG organism pathway
Organism: Ictidomys tridecemlineatus (thirteen-lined ground squirrel) (Eukaryotes > Animals > Mammals > Rodents)
The steps and any description are KEGG's general ones. This genome's genes are matched to them by orthology.

[Interactions and regulation (reference wiring, genes placed by orthology)]
Cdx2 induces expression of Muc2, Cdh17, Reg4 and Abcb1.
Cdx2 represses expression of Shh.
Wnt1 group (Wnt1, Wnt2b, Wnt2, Wnt3a, Wnt3, Wnt4, Wnt5b, Wnt5a, Wnt6, Wnt7b, Wnt7a, Wnt8a, Wnt8b, Wnt9a, Wnt9b, Wnt10a, Wnt10b, Wnt11, Wnt16) activates the complex of Lrp6/Lrp5 + Fzd1 group (Fzd1, Fzd7, Fzd2, Fzd3, Fzd4, Fzd8, Fzd5, Fzd6, Fzd9, Fzd10).
Fzd1 group activates Dvl3/Dvl2/Dvl1.
Dvl3/Dvl2/Dvl1 binds Frat1/Frat2.
Dvl3/Dvl2/Dvl1 inhibits Gsk3b.
The complex of Axin1/Axin2 + Apc/Apc2 + Gsk3b inhibits the complex of Csnk1a1/101957545 [CSNK1A] + Ctnnb1 by phosphorylation.
Ctnnb1 activates Tcf7 group (Tcf7, Tcf7l1, Tcf7l2, Lef1).
Tcf7 group induces expression of Myc and Ccnd1.
Retinoate/9-cis-Retinoic acid activates the complex of Rarb + Rxra/Rxrb/Rxrg (this link is lost in the disease state).
Tp53 has lost its interaction with Cdkn1a, Gadd45b/Gadd45g/Gadd45a, Bax, Bak1, Ddb2 and Polk.
Egf activates the complex of Erbb2 + Egfr.
The complex of Erbb2 + Egfr activates Shc1/Shc2/Shc4 and Pik3cb group (Pik3cb, Pik3ca, Pik3cd, Pik3r1, Pik3r2, Pik3r3, 101962660 [PIK3CA_B_D], 101965906 [PIK3CA_B_D], 101968896 [PIK3CA_B_D]).
Shc1/Shc2/Shc4 activates Grb2.
Grb2 activates Sos1/Sos2.
Sos1/Sos2 activates Hras/Kras/Nras.
Hras/Kras/Nras activates Araf/Braf/Raf1.
Araf/Braf/Raf1 activates Map2k1/Map2k2 by phosphorylation.
Map2k1/Map2k2 activates Mapk3/Mapk1 by phosphorylation.
Pik3cb group activates Phosphatidylinositol-3,4,5-trisphosphate.
Phosphatidylinositol-3,4,5-trisphosphate activates Akt2/Akt1/Akt3.
Akt2/Akt1/Akt3 indirectly activates Mtor.
Akt2/Akt1/Akt3 inhibits Tp53 by phosphorylation.
Tp53 inhibits Bcl2.
Mtor activates Rps6kb1/Rps6kb2.
Tert activates DNA.
Tgfb1/Tgfb2/Tgfb3 activates the complex of Tgfbr1 + Tgfbr2.
The complex of Tgfbr1 + Tgfbr2 has lost its interaction with Smad2/Smad3.
Smad2/Smad3 binds Smad4.
Smad2/Smad3 induces expression of Cdkn2b and Cdkn1a (this link is lost in the disease state).
Cdkn1b inhibits the complex of Ccne1/Ccne2 + Cdk2 (this link is lost in the disease state).
The complex of Ccne1/Ccne2 + Cdk2 phosphorylates Rb1.
Rb1 dissociates from E2f1/E2f2/E2f3.
Cdh1 binds Ctnna2/Ctnna1/Ctnna3 and Jup.
Cdh1 binds Ctnnb1 (missing interaction).
Hgf activates Met.
Met activates Grb2 and Gab1.
Gab1 activates Pik3cb group.
Akt2/Akt1/Akt3 inhibits Gsk3b.
Fgf1 group (Fgf1, Fgf18, Fgf8, Fgf20, Fgf4, Fgf16, Fgf6, Fgf10, Fgf3, Fgf22, Fgf17, Fgf5, Fgf7, Fgf9, Fgf19, Fgf21, Fgf23, 101958853 [FGF]) activates Fgfr2.
Fgfr2 activates Grb2 and Gab1.
Tert activates DNA.
Tp53 induces expression of Cdkn1a, Gadd45b/Gadd45g/Gadd45a, Bax, Bak1, Ddb2 and Polk (this link is lost in the disease state).

[Genes]
Wnt2b (101963186): protein Wnt-2b [K00182]
Wnt2 (101972595): protein Wnt-2 [K00182]
Wnt3a (101959887): protein Wnt-3a [K00312]
Wnt3 (101960382): proto-oncogene Wnt-3 isoform X1 [K00312]
Wnt4 (101959379): protein Wnt-4 [K00408]
Wnt5b (101958982): protein Wnt-5b [K00444]
Wnt5a (101959569): protein Wnt-5a isoform X1 [K00444]
Wnt6 (101963721): protein Wnt-6 [K00445]
Wnt7b (101960896): protein Wnt-7b isoform X1 [K00572]
Wnt7a (101961040): protein Wnt-7a [K00572]
Wnt8a (101961151): protein Wnt-8a [K00714]
Wnt8b (101964030): protein Wnt-8b [K00714]
101962660: phosphatidylinositol-4,5-bisphosphate 3-kinase catalytic subunit alpha/beta/delta [K00922; EC 2.7.1.153]
101965906: phosphatidylinositol-4,5-bisphosphate 3-kinase catalytic subunit alpha/beta/delta [K00922; EC 2.7.1.153]
101968896: phosphatidylinositol-4,5-bisphosphate 3-kinase catalytic subunit alpha/beta/delta [K00922; EC 2.7.1.153]
Pik3cb (101970750): phosphatidylinositol 4,5-bisphosphate 3-kinase catalytic subunit beta isoform [K00922; EC 2.7.1.153]
Pik3ca (101976353): phosphatidylinositol 4,5-bisphosphate 3-kinase catalytic subunit alpha isoform [K00922; EC 2.7.1.153]
Pik3cd (101978230): phosphatidylinositol 4,5-bisphosphate 3-kinase catalytic subunit delta isoform isoform X1 [K00922; EC 2.7.1.153]
Wnt9a (101963300): protein Wnt-9a [K01064]
Wnt9b (101966718): protein Wnt-9b [K01064]
Wnt10a (101964021): protein Wnt-10a [K01357]
Wnt10b (101970053): protein Wnt-10b [K01357]
Wnt11 (101960178): protein Wnt-11 isoform X1 [K01384]
Wnt16 (101975144): protein Wnt-16 [K01558]
Apc (101957905): adenomatous polyposis coli protein isoform X6 [K02085]
Apc2 (101964681): adenomatous polyposis coli protein 2 [K02085]
Ctnnb1 (101958056): catenin beta-1 isoform X1 [K02105]
Axin1 (101978674): axin-1 isoform X1 [K02157]
Bax (101976941): apoptosis regulator BAX isoform X1 [K02159]
Bcl2 (101974269): apoptosis regulator Bcl-2 isoform X1 [K02161]
Cdk2 (101978133): cyclin-dependent kinase 2 isoform X1 [K02206; EC 2.7.11.22]
Fzd2 (101964112): frizzled-2 [K02235]
Fzd3 (101976944): frizzled-3 isoform X1 [K02329]
Dvl3 (101963152): segment polarity protein dishevelled homolog DVL-3 isoform X1 [K02353]
Dvl2 (101968353): segment polarity protein dishevelled homolog DVL-2 isoform X3 [K02353]
Dvl1 (101977696): segment polarity protein dishevelled homolog DVL-1 isoform X1 [K02353]
Fzd4 (101956940): frizzled-4 [K02354]
Fzd8 (101955107): frizzled-8 [K02375]
Fzd5 (101966062): frizzled-5 [K02375]
Fzd6 (101964140): frizzled-6 [K02376]
Fzd1 (101955906): frizzled-1 [K02432]
Fzd7 (101961593): frizzled-7 isoform X2 [K02432]
Tcf7 (101967509): transcription factor 7 isoform X8 [K02620]
Pik3r1 (101962360): phosphatidylinositol 3-kinase regulatory subunit alpha isoform X1 [K02649]
Pik3r2 (101964684): phosphatidylinositol 3-kinase regulatory subunit beta [K02649]
Pik3r3 (101972903): phosphatidylinositol 3-kinase regulatory subunit gamma [K02649]
Hras (101959985): GTPase HRas isoform X2 [K02833]
Fzd9 (101967677): frizzled-9 [K02842]
Fzd10 (101977590): frizzled-10 [K02842]
Lrp6 (101964123): low-density lipoprotein receptor-related protein 6 [K03068]
Lrp5 (101971833): low-density lipoprotein receptor-related protein 5 [K03068]
Frat1 (101969989): proto-oncogene FRAT1 [K03069]
Gsk3b (101976552): glycogen synthase kinase-3 beta isoform X1 [K03083; EC 2.7.11.26]
Frat2 (101969711): LOW QUALITY PROTEIN: GSK-3-binding protein FRAT2 [K03096]
Sos1 (101960867): son of sevenless homolog 1 isoform X1 [K03099]
Sos2 (101963124): son of sevenless homolog 2 [K03099]
Wnt1 (101970345): proto-oncogene Wnt-1 [K03209]
Polk (101959060): DNA polymerase kappa [K03511; EC 2.7.7.7]
Egf (101973163): pro-epidermal growth factor [K04357]
Fgf18 (101954667): fibroblast growth factor 18 [K04358]
Fgf8 (101955806): fibroblast growth factor 8 isoform X3 [K04358]
Fgf20 (101957833): fibroblast growth factor 20 [K04358]
101958853: fibroblast growth factor [K04358]
Fgf4 (101962025): fibroblast growth factor 4 [K04358]
Fgf16 (101966264): fibroblast growth factor 16 [K04358]
Fgf6 (101967887): fibroblast growth factor 6 [K04358]
Fgf10 (101968098): fibroblast growth factor 10 [K04358]
Fgf3 (101969226): fibroblast growth factor 3 [K04358]
Fgf22 (101969789): fibroblast growth factor 22 isoform X3 [K04358]
Fgf17 (101971818): fibroblast growth factor 17 isoform X1 [K04358]
Fgf5 (101974621): fibroblast growth factor 5 isoform X1 [K04358]
Fgf7 (101975259): fibroblast growth factor 7 [K04358]
Fgf9 (101977052): fibroblast growth factor 9 [K04358]
Egfr (101961479): epidermal growth factor receptor isoform X1 [K04361; EC 2.7.10.1]
Grb2 (101959359): growth factor receptor-bound protein 2 [K04364]
Braf (101971244): serine/threonine-protein kinase B-raf isoform X5 [K04365; EC 2.7.11.1]
Raf1 (101976082): RAF proto-oncogene serine/threonine-protein kinase isoform X1 [K04366; EC 2.7.11.1]
Map2k1 (101971364): dual specificity mitogen-activated protein kinase kinase 1 isoform X1 [K04368; EC 2.7.12.2]
Map2k2 (101974776): dual specificity mitogen-activated protein kinase kinase 2 [K04369; EC 2.7.12.2]
Mapk3 (101957333): mitogen-activated protein kinase 3 [K04371; EC 2.7.11.24]
Mapk1 (101970679): mitogen-activated protein kinase 1 [K04371; EC 2.7.11.24]
Myc (101957086): myc proto-oncogene protein [K04377]
Axin2 (101957727): axin-2 isoform X1 [K04385]
Tgfbr2 (101957948): TGF-beta receptor type-2 isoform X1 [K04388; EC 2.7.11.30]
Gadd45b (101962416): growth arrest and DNA damage-inducible protein GADD45 beta [K04402]
Gadd45g (101974624): growth arrest and DNA damage-inducible protein GADD45 gamma [K04402]
Gadd45a (101975521): growth arrest and DNA damage-inducible protein GADD45 alpha [K04402]
Tp53 (101957738): cellular tumor antigen p53 [K04451]
Akt2 (101955522): RAC-beta serine/threonine-protein kinase [K04456; EC 2.7.11.1]
Akt1 (101969987): RAC-alpha serine/threonine-protein kinase isoform X1 [K04456; EC 2.7.11.1]
Akt3 (101972098): RAC-gamma serine/threonine-protein kinase isoform X1 [K04456; EC 2.7.11.1]
Tcf7l1 (101973298): transcription factor 7-like 1 [K04490]
Tcf7l2 (101965611): transcription factor 7-like 2 isoform X18 [K04491]
Lef1 (101971761): lymphoid enhancer-binding factor 1 isoform X2 [K04492]
Smad2 (101968120): mothers against decapentaplegic homolog 2 isoform X1 [K04500]
Smad4 (101962278): mothers against decapentaplegic homolog 4 isoform X1 [K04501]
Ccnd1 (120889971): G1/S-specific cyclin-D1 [K04503]
Tgfbr1 (101970645): TGF-beta receptor type-1 isoform X2 [K04674; EC 2.7.11.30]
Cdkn2b (101972609): cyclin-dependent kinase 4 inhibitor B [K04685]
Rps6kb1 (101957220): ribosomal protein S6 kinase beta-1 isoform X1 [K04688; EC 2.7.11.1]
Rps6kb2 (101970848): ribosomal protein S6 kinase beta-2 isoform X2 [K04688; EC 2.7.11.1]
Erbb2 (101966876): receptor tyrosine-protein kinase erbB-2 isoform X2 [K05083; EC 2.7.10.1]
Fgfr2 (101957687): fibroblast growth factor receptor 2 [K05093; EC 2.7.10.1]
Met (101973838): hepatocyte growth factor receptor [K05099; EC 2.7.10.1]
Hgf (101977507): hepatocyte growth factor isoform X1 [K05460]
Abcb1 (101973201): ATP-binding cassette, subfamily B (MDR/TAP), member 1 [K05658; EC 7.6.2.2]
Cdh1 (101968091): cadherin-1 [K05689]
Ctnna2 (101957440): catenin alpha-2 [K05691]
Ctnna1 (101966427): catenin alpha-1 isoform X1 [K05691]
Ctnna3 (101975977): catenin alpha-3 [K05691]
Shc1 (101962115): SHC-transforming protein 1 isoform X1 [K06279]
Rb1 (101976066): retinoblastoma-associated protein isoform X3 [K06618]
E2f3 (101975128): transcription factor E2F3 isoform X1 [K06620]
Cdkn1b (101957648): cyclin-dependent kinase inhibitor 1B [K06624]
Cdkn1a (101961877): cyclin-dependent kinase inhibitor 1 isoform X1 [K06625]
Ccne1 (101958117): G1/S-specific cyclin-E1 isoform X2 [K06626]
Ccne2 (101963242): G1/S-specific cyclin-E2 isoform X1 [K06626]
Cdh17 (101960386): cadherin 17, LI cadherin [K06811]
Mtor (101978245): serine/threonine-protein kinase mTOR [K07203; EC 2.7.11.1]
Kras (101964114): GTPase KRas isoform X1 [K07827]
Nras (101975906): GTPase NRas [K07828]
Rxra (101967128): retinoic acid receptor RXR-alpha isoform X1 [K08524]
Rxrb (101957579): retinoic acid receptor RXR-beta isoform X1 [K08525]
Rxrg (101957499): retinoic acid receptor RXR-gamma isoform X2 [K08526]
Rarb (101973763): retinoic acid receptor beta isoform X2 [K08528]
Mlh1 (101968478): DNA mismatch repair protein MLH1 [K08734]
Araf (101960571): serine/threonine-protein kinase A-Raf isoform X2 [K08845; EC 2.7.11.1]
101957545: LOW QUALITY PROTEIN: casein kinase I-like [K08957; EC 2.7.11.1]
Csnk1a1 (101967094): casein kinase I isoform X1 [K08957; EC 2.7.11.1]
E2f2 (101978637): transcription factor E2F2 [K09389]
Gab1 (101954920): GRB2-associated-binding protein 1 isoform X2 [K09593]
Jup (101960169): junction plakoglobin [K10056]
Ddb2 (101976741): DNA damage-binding protein 2 isoform X2 [K10140]
Muc2 (101967639): mucin-2 [K10955]
Tert (101960158): telomerase reverse transcriptase [K11126; EC 2.7.7.49]
Shh (101978016): sonic hedgehog [K11988]
Tgfb1 (101969993): transforming growth factor beta-1 proprotein [K13375]
Tgfb2 (101967599): transforming growth factor beta-2 proprotein isoform X2 [K13376]
Tgfb3 (101961791): transforming growth factor beta-3 proprotein [K13377]
Bak1 (101975830): bcl-2 homologous antagonist/killer isoform X2 [K14021]
Shc2 (101960401): SHC-transforming protein 2 isoform X1 [K17447]
Shc4 (101973095): SHC-transforming protein 4 isoform X1 [K17449]
E2f1 (101961922): transcription factor E2F1 [K17454]
Fgf1 (101956072): fibroblast growth factor 1 isoform X1 [K18496]
Cdx2 (101962345): homeobox protein CDX2 [K22234]
Reg4 (101966643): regenerating islet-derived protein 4 [K22244]
Fgf23 (101967598): fibroblast growth factor 23 [K22428]
Fgf21 (101975438): fibroblast growth factor 21 [K22429]
Fgf19 (101969501): fibroblast growth factor 19 [K22603]
Smad3 (101973097): mothers against decapentaplegic homolog 3 isoform X1 [K23605]

This pathway is Gastric cancer - Ictidomys tridecemlineatus (thirteen-lined ground squirrel).
KEGG pathway iti05226
Class: Human Diseases > Cancer: specific types
